Peptidoglycan biosynthesis in Saccharopolyspora spinosa

Class: Cell wall biogenesis. Proteins placed by automatic annotation (unreviewed entries).

Member: D-alanine--D-alanine ligase (EC 6.3.2.4). Genes: ddl (A8926_1001, A0A2N3XS85), ddl (A8926_7833, A0A2N3Y9W6)
  2 D-alanine + ATP = D-alanyl-D-alanine + ADP + phosphate + H(+) [RHEA:11224]
Member: UDP-N-acetylmuramate dehydrogenase (EC 1.3.1.98). Genes: murB (A8926_0555, A0A2N3XQU0)
  UDP-N-acetyl-alpha-D-muramate + NADP(+) = UDP-N-acetyl-3-O-(1-carboxyvinyl)-alpha-D-glucosamine + NADPH + H(+) [RHEA:12248]
Member: glutamate racemase (EC 5.1.1.3). Genes: murI (A8926_2295, A0A2N3XVL9)
  L-glutamate = D-glutamate [RHEA:12813]
Member: UDP-N-acetylmuramoyl-L-alanine--D-glutamate ligase (EC 6.3.2.9). Genes: murD (A8926_7590, A0A2N3Y999)
  UDP-N-acetyl-alpha-D-muramoyl-L-alanine + D-glutamate + ATP = UDP-N-acetyl-alpha-D-muramoyl-L-alanyl-D-glutamate + ADP + phosphate + H(+) [RHEA:16429]
Member: UDP-N-acetylglucosamine 1-carboxyvinyltransferase (EC 2.5.1.7). Genes: murA (A8926_7964, A0A2N3YA28)
  phosphoenolpyruvate + UDP-N-acetyl-alpha-D-glucosamine = UDP-N-acetyl-3-O-(1-carboxyvinyl)-alpha-D-glucosamine + phosphate [RHEA:18681]
Member: UDP-N-acetylmuramate--L-alanine ligase (EC 6.3.2.8). Genes: murC (A8926_7587, A0A2N3Y936)
  UDP-N-acetyl-alpha-D-muramate + L-alanine + ATP = UDP-N-acetyl-alpha-D-muramoyl-L-alanine + ADP + phosphate + H(+) [RHEA:23372]
Member: UDP-N-acetylmuramoyl-L-alanyl-D-glutamate--2,6-diaminopimelate ligase (EC 6.3.2.13). Genes: murE (A8926_7593, A0A2N3Y924)
  UDP-N-acetyl-alpha-D-muramoyl-L-alanyl-D-glutamate + meso-2,6-diaminopimelate + ATP = UDP-N-acetyl-alpha-D-muramoyl-L-alanyl-gamma-D-glutamyl-meso-2,6-diaminopimelate + ADP + phosphate + H(+) [RHEA:23676]
Member: UDP-N-acetylmuramoyl-tripeptide--D-alanyl-D-alanine ligase (EC 6.3.2.10). Genes: murF (A8926_7592, A0A2N3Y946)
  D-alanyl-D-alanine + UDP-N-acetyl-alpha-D-muramoyl-L-alanyl-gamma-D-glutamyl-meso-2,6-diaminopimelate + ATP = UDP-N-acetyl-alpha-D-muramoyl-L-alanyl-gamma-D-glutamyl-meso-2,6-diaminopimeloyl-D-alanyl-D-alanine + ADP + phosphate + H(+) [RHEA:28374]
Member: phospho-N-acetylmuramoyl-pentapeptide-transferase (EC 2.7.8.13). Genes: mraY (A8926_7591, A0A2N3Y916)
  UDP-N-acetyl-alpha-D-muramoyl-L-alanyl-gamma-D-glutamyl-meso-2,6-diaminopimeloyl-D-alanyl-D-alanine + di-trans,octa-cis-undecaprenyl phosphate = di-trans,octa-cis-undecaprenyl diphospho-N-acetyl-alpha-D-muramoyl-L-alanyl-D-glutamyl-meso-2,6-diaminopimeloyl-D-alanyl-D-alanine + UMP [RHEA:28386]
Member: undecaprenyldiphospho-muramoylpentapeptide beta-N-acetylglucosaminyltransferase (EC 2.4.1.227). Genes: murG (A8926_7588, A0A2N3Y988)
  di-trans,octa-cis-undecaprenyl diphospho-N-acetyl-alpha-D-muramoyl-L-alanyl-D-glutamyl-meso-2,6-diaminopimeloyl-D-alanyl-D-alanine + UDP-N-acetyl-alpha-D-glucosamine = di-trans,octa-cis-undecaprenyl diphospho-[N-acetyl-alpha-D-glucosaminyl-(1->4)]-N-acetyl-alpha-D-muramoyl-L-alanyl-D-glutamyl-meso-2,6-diaminopimeloyl-D-alanyl-D-alanine + UDP + H(+) [RHEA:31227]
Member: lipid II isoglutaminyl synthase (glutamine-hydrolyzing) (EC 6.3.5.13); glutaminase (EC 3.5.1.2). Genes: gatD (A8926_5314, A0A2N3Y364)
  beta-D-GlcNAc-(1->4)-Mur2Ac(oyl-L-Ala-gamma-D-Glu-L-Lys-D-Ala-D-Ala)-di-trans,octa-cis-undecaprenyl diphosphate + L-glutamine + ATP + H2O = beta-D-GlcNAc-(1->4)-Mur2Ac(oyl-L-Ala-D-isoglutaminyl-L-Lys-D-Ala-D-Ala)-di-trans,octa-cis-undecaprenyl diphosphate + L-glutamate + ADP + phosphate + H(+) [RHEA:57928]
  L-glutamine + H2O = L-glutamate + NH4(+) [RHEA:15889]
Member: lipid II isoglutaminyl synthase (glutamine-hydrolyzing) (EC 6.3.5.13). Genes: murT (A8926_5315, A0A2N3Y350)
  beta-D-GlcNAc-(1->4)-Mur2Ac(oyl-L-Ala-gamma-D-Glu-L-Lys-D-Ala-D-Ala)-di-trans,octa-cis-undecaprenyl diphosphate + L-glutamine + ATP + H2O = beta-D-GlcNAc-(1->4)-Mur2Ac(oyl-L-Ala-D-isoglutaminyl-L-Lys-D-Ala-D-Ala)-di-trans,octa-cis-undecaprenyl diphosphate + L-glutamate + ADP + phosphate + H(+) [RHEA:57928]
  beta-D-GlcNAc-(1->4)-Mur2Ac(oyl-L-Ala-gamma-D-O-P-Glu-L-Lys-D-Ala-D-Ala)-di-trans,octa-cis-undecaprenyl diphosphate + NH4(+) = beta-D-GlcNAc-(1->4)-Mur2Ac(oyl-L-Ala-D-isoglutaminyl-L-Lys-D-Ala-D-Ala)-di-trans,octa-cis-undecaprenyl diphosphate + phosphate + H(+) [RHEA:57932]
  beta-D-GlcNAc-(1->4)-Mur2Ac(oyl-L-Ala-gamma-D-Glu-L-Lys-D-Ala-D-Ala)-di-trans,octa-cis-undecaprenyl diphosphate + ATP = beta-D-GlcNAc-(1->4)-Mur2Ac(oyl-L-Ala-gamma-D-O-P-Glu-L-Lys-D-Ala-D-Ala)-di-trans,octa-cis-undecaprenyl diphosphate + ADP [RHEA:59488]
Other members. Genes: A8926_0089 (A0A2N3XPM3), A8926_0550 (A0A2N3XQW6), A8926_1195 (A0A2N3XSM6), A8926_2300 (A0A2N3XVH9), A8926_2369 (A0A2N3XVN0), A8926_4846 (A0A2N3Y214)
